AGORA2 Coprococcus eutactus ERR2221154: Folate metabolism
Organism: Coprococcus eutactus ERR2221154
20 reactions and 17 genes.

1. 4-amino-4-deoxychorismate synthase (ADCS), EC 2.6.1.85
   chorismate + L-glutamine -> 4-amino-4-deoxychorismate + L-glutamate  (cytosol)
   Genes: ERR2221154.contigs.RAST.CDS.2756 or ERR2221154.contigs.RAST.CDS.1259 or ERR2221154.contigs.RAST.CDS.2757

2. 4-aminobenzoate synthase (ADCL), EC 4.1.3.38
   4-amino-4-deoxychorismate -> 4-Aminobenzoate + H+ + Pyruvate  (cytosol)
   Genes: ERR2221154.contigs.RAST.CDS.2758

3. dihydropteroate synthase (DHPS), EC 2.5.1.15
   2-Amino-4-hydroxy-6-hydroxymethyl-7,8-dihydropteridine + 4-Aminobenzoate -> Dihydropteroate + H2O  (cytosol)
   Genes: ERR2221154.contigs.RAST.CDS.935

4. dihydrofolate synthase (DHFS), EC 6.3.2.12
   ATP + Dihydropteroate + L-glutamate -> ADP + 7,8-Dihydrofolate + H+ + phosphate  (cytosol)
   Genes: (ERR2221154.contigs.RAST.CDS.1714 or ERR2221154.contigs.RAST.CDS.937) and (ERR2221154.contigs.RAST.CDS.937 or ERR2221154.contigs.RAST.CDS.1714)

5. dihydrofolate reductase (DHFOR2), EC 1.5.1.3
   7,8-Dihydrofolate + NADP+ <-> Folate + NADPH  (cytosol)
   Genes: ERR2221154.contigs.RAST.CDS.2551

6. Dihydrofolate Reductase (DHFR), EC 1.5.1.3
   7,8-Dihydrofolate + H+ + NADPH <-> NADP+ + 5,6,7,8-Tetrahydrofolate  (cytosol)
   Genes: ERR2221154.contigs.RAST.CDS.2551

7. TetrahydrofolateL-glutamate gamma-ligase (ADP-forming) (FPGS_tm), EC 6.3.2.17
   ATP + L-glutamate + 5,6,7,8-Tetrahydrofolate -> ADP + H+ + phosphate + Tetrahydrofolyl-[Glu](2)  (cytosol)
   Genes: (ERR2221154.contigs.RAST.CDS.1714 or ERR2221154.contigs.RAST.CDS.937) and (ERR2221154.contigs.RAST.CDS.937 or ERR2221154.contigs.RAST.CDS.1714)

8. Formate-Tetrahydrofolate Ligase (FTHFL), EC 6.3.2.17
   ATP + Formate + 5,6,7,8-Tetrahydrofolate -> 10-Formyltetrahydrofolate + ADP + phosphate  (cytosol)
   Genes: ERR2221154.contigs.RAST.CDS.2335

9. Folylpolyglutamate Synthetase (10Fthf) (FPGS7), EC 6.3.2.17
   10-Formyltetrahydrofolate + ATP + 4 L-glutamate -> 10-formyltetrahydrofolate-[Glu](5) + ADP + 3 H2O + H+ + phosphate  (cytosol)
   Genes: (ERR2221154.contigs.RAST.CDS.937 or ERR2221154.contigs.RAST.CDS.1714) and (ERR2221154.contigs.RAST.CDS.1714 or ERR2221154.contigs.RAST.CDS.937)

10. Methenyltetrahydrofolate Cyclohydrolase (MTHFC), EC 3.5.4.9
   H2O + 5,10-Methenyltetrahydrofolate <-> 10-Formyltetrahydrofolate + H+  (cytosol)
   Genes: ERR2221154.contigs.RAST.CDS.2335 or (ERR2221154.contigs.RAST.CDS.2336 and ERR2221154.contigs.RAST.CDS.2336)

11. dihydropteroate synthase (FOLD3), EC 2.5.1.15
   2-Amino-4-hydroxy-6-hydroxymethyl-7,8-dihydropteridine diphosphate + 4-Aminobenzoate -> Dihydropteroate + Diphosphate  (cytosol)
   Genes: ERR2221154.contigs.RAST.CDS.935

12. alkaline phosphatase (Dihydroneopterin) (AKP1), EC 3.1.3.1
   7,8-dihydroneopterin 3-triphosphate(4-) + 3 H2O -> Dihydroneopterin + 2 H+ + 3 phosphate  (cytosol)
   Genes: ERR2221154.contigs.RAST.CDS.885 or ERR2221154.contigs.RAST.CDS.936

13. 5-Formethyltetrahydrofolate Cyclo-Ligase (FTHFCL), EC 6.3.3.2
   5-formyltetrahydrofolate(2-) + ATP -> ADP + 5,10-Methenyltetrahydrofolate + phosphate  (cytosol)
   Genes: ERR2221154.contigs.RAST.CDS.2407

14. Methylenetetrahydrofolate Dehydrogenase (NADP) (MTHFD), EC 1.5.1.5
   5,10-Methylenetetrahydrofolate + NADP+ <-> 5,10-Methenyltetrahydrofolate + NADPH  (cytosol)
   Genes: ERR2221154.contigs.RAST.CDS.2336 and ERR2221154.contigs.RAST.CDS.2336

15. 2-amino-4-hydroxy-6-hydroxymethyldihydropteridine diphosphokinase (HPPK), EC 2.7.6.3
   2-Amino-4-hydroxy-6-hydroxymethyl-7,8-dihydropteridine + ATP -> 2-Amino-4-hydroxy-6-hydroxymethyl-7,8-dihydropteridine diphosphate + AMP + H+  (cytosol)
   Genes: ERR2221154.contigs.RAST.CDS.934

16. methylenetetrahydrofolate reductase NADPH2 (METFR), EC 1.5.1.20
   5-Methyltetrahydrofolate + NADP+ <-> 2 H+ + 5,10-Methylenetetrahydrofolate + NADPH  (cytosol)
   Genes: ERR2221154.contigs.RAST.CDS.806 or ERR2221154.contigs.RAST.CDS.2939

17. GTP 7, 8-8, 9-Dihydrolase (r0120), EC 3.5.4.16
   GTP + H2O -> Formamidopyrimidine nucleoside triphosphate  (cytosol)
   Genes: ERR2221154.contigs.RAST.CDS.417

18. Formamidopyrimidine Nucleoside Triphosphate 7, 8-8, 9-Dihydrolase (r0775), EC 3.5.4.16
   Formamidopyrimidine nucleoside triphosphate + H2O -> 2,5-Diaminopyrimidine nucleoside triphosphate + Formate + H+  (cytosol)
   Genes: ERR2221154.contigs.RAST.CDS.417

19. GTP 7, 8-8, 9-Dihydrolase (r0777), EC 3.5.4.16
   2,5-Diaminopyrimidine nucleoside triphosphate -> 2,5-Diamino-6-(5-triphosphoryl-3,4-trihydroxy-2-oxopentyl)- amino-4-oxopyrimidine  (cytosol)
   Genes: ERR2221154.contigs.RAST.CDS.417

20. 2-Amino-4-Hydroxy-6- (Erythro-1, 2, 3-Trihydroxypropyl) Dihydropteridine Triphosphate 7, 8-8, 9-Dihydrolase (r0708), EC 3.5.4.16
   7,8-dihydroneopterin 3-triphosphate(4-) + H2O -> 2,5-Diamino-6-(5-triphosphoryl-3,4-trihydroxy-2-oxopentyl)- amino-4-oxopyrimidine  (cytosol)
   Genes: ERR2221154.contigs.RAST.CDS.417

Genes: ERR2221154.contigs.RAST.CDS.2758, ERR2221154.contigs.RAST.CDS.2756, ERR2221154.contigs.RAST.CDS.1259, ERR2221154.contigs.RAST.CDS.2757, ERR2221154.contigs.RAST.CDS.885, ERR2221154.contigs.RAST.CDS.936, ERR2221154.contigs.RAST.CDS.2551, ERR2221154.contigs.RAST.CDS.1714, ERR2221154.contigs.RAST.CDS.937, ERR2221154.contigs.RAST.CDS.935, ERR2221154.contigs.RAST.CDS.2407, ERR2221154.contigs.RAST.CDS.2335, ERR2221154.contigs.RAST.CDS.934, ERR2221154.contigs.RAST.CDS.806, ERR2221154.contigs.RAST.CDS.2939, ERR2221154.contigs.RAST.CDS.2336, ERR2221154.contigs.RAST.CDS.417